PNPLA7: predicted functional interactions
Reactome functional interaction network. Organism: Homo sapiens.

PNPLA7 has a predicted functional interaction (classifier score) with PNPLA6 (0.93).